DTTP biosynthesis in Mangrovibacillus cuniculi

Class: Pyrimidine metabolism. Proteins placed by automatic annotation (unreviewed entries).

Member: thymidylate synthase (EC 2.1.1.45). Genes: thyA (G8O30_06435, A0A7S8CAW5)
  dUMP + (6R)-5,10-methylene-5,6,7,8-tetrahydrofolate = 7,8-dihydrofolate + dTMP [RHEA:12104]
